Regulon: Aco004935 targets
Species: Ananas comosus
Database: PlantRegMap
Method: promoter scan with the factor's binding motif, no further support

Genes with the motif in their promoter (985):
Aco000027, Aco000039, Aco000065, Aco000082, Aco000086, Aco000088, Aco000093, Aco000099, Aco000124, Aco000134, Aco000145, Aco000146, Aco000150, Aco000177, Aco000321, Aco000353, Aco000354, Aco000414, Aco000440, Aco000519, Aco000520, Aco000535, Aco000544, Aco000557, Aco000561,
Aco000588, Aco000616, Aco000663, Aco000695, Aco000797, Aco000842, Aco000844, Aco000845, Aco000860, Aco000863, Aco000877, Aco000926, Aco000930, Aco000953, Aco001051, Aco001090, Aco001197, Aco001241, Aco001269, Aco001292, Aco001333, Aco001342, Aco001371, Aco001461, Aco001534,
Aco001570, Aco001581, Aco001592, Aco001618, Aco001627, Aco001628, Aco001649, Aco001668, Aco001684, Aco001689, Aco001722, Aco001769, Aco001773, Aco001774, Aco001798, Aco001808, Aco001826, Aco001827, Aco001834, Aco001837, Aco001889, Aco001903, Aco001907, Aco001924, Aco001936,
Aco001959, Aco001986, Aco002037, Aco002042, Aco002070, Aco002085, Aco002105, Aco002108, Aco002224, Aco002226, Aco002279, Aco002357, Aco002361, Aco002362, Aco002377, Aco002453, Aco002457, Aco002472, Aco002505, Aco002509, Aco002525, Aco002556, Aco002557, Aco002563, Aco002587,
Aco002617, Aco002619, Aco002646, Aco002684, Aco002754, Aco002770, Aco002777, Aco002804, Aco002829, Aco002840, Aco002846, Aco002917, Aco002925, Aco002946, Aco002981, Aco003024, Aco003030, Aco003040, Aco003042, Aco003047, Aco003054, Aco003085, Aco003093, Aco003118, Aco003120,
Aco003136, Aco003140, Aco003158, Aco003199, Aco003209, Aco003214, Aco003217, Aco003249, Aco003263, Aco003283, Aco003292, Aco003298, Aco003307, Aco003322, Aco003323, Aco003377, Aco003388, Aco003477, Aco003513, Aco003528, Aco003557, Aco003664, Aco003669, Aco003691, Aco003705,
Aco003722, Aco003798, Aco003857, Aco003868, Aco003871, Aco003890, Aco003918, Aco003925, Aco003964, Aco003969, Aco003976, Aco004052, Aco004143, Aco004145, Aco004146, Aco004171, Aco004184, Aco004192, Aco004201, Aco004220, Aco004242, Aco004304, Aco004305, Aco004308, Aco004341,
Aco004343, Aco004349, Aco004357, Aco004396, Aco004421, Aco004449, Aco004483, Aco004524, Aco004545, Aco004573, Aco004613, Aco004651, Aco004668, Aco004670, Aco004684, Aco004699, Aco004704, Aco004719, Aco004762, Aco004784, Aco004825, Aco004840, Aco004915, Aco004916, Aco004937,
Aco004946, Aco004948, Aco004959, Aco004961, Aco004962, Aco005001, Aco005003, Aco005004, Aco005033, Aco005046, Aco005063, Aco005075, Aco005086, Aco005096, Aco005151, Aco005213, Aco005214, Aco005273, Aco005282, Aco005336, Aco005401, Aco005405, Aco005414, Aco005437, Aco005460,
Aco005465, Aco005477, Aco005556, Aco005587, Aco005598, Aco005667, Aco005691, Aco005701, Aco005736, Aco005737, Aco005784, Aco005786, Aco005787, Aco005852, Aco005871, Aco005902, Aco005949, Aco005957, Aco005994, Aco005998, Aco005999, Aco006004, Aco006033, Aco006050, Aco006171,
Aco006184, Aco006221, Aco006228, Aco006244, Aco006267, Aco006290, Aco006312, Aco006316, Aco006327, Aco006350, Aco006359, Aco006371, Aco006418, Aco006456, Aco006473, Aco006484, Aco006505, Aco006516, Aco006540, Aco006555, Aco006560, Aco006563, Aco006567, Aco006594, Aco006632,
Aco006691, Aco006713, Aco006734, Aco006743, Aco006752, Aco006753, Aco006791, Aco006807, Aco006814, Aco006844, Aco006870, Aco006886, Aco006973, Aco006994, Aco007014, Aco007038, Aco007104, Aco007115, Aco007169, Aco007205, Aco007219, Aco007231, Aco007307, Aco007319, Aco007345,
Aco007358, Aco007402, Aco007410, Aco007459, Aco007559, Aco007562, Aco007650, Aco007652, Aco007665, Aco007680, Aco007712, Aco007714, Aco007716, Aco007736, Aco007749, Aco007762, Aco007800, Aco007815, Aco007829, Aco007889, Aco007916, Aco007922, Aco007965, Aco007970, Aco007997,
Aco008003, Aco008049, Aco008055, Aco008078, Aco008114, Aco008173, Aco008192, Aco008194, Aco008199, Aco008207, Aco008240, Aco008255, Aco008272, Aco008332, Aco008346, Aco008422, Aco008444, Aco008473, Aco008486, Aco008555, Aco008575, Aco008578, Aco008592, Aco008596, Aco008644,
Aco008669, Aco008676, Aco008685, Aco008689, Aco008696, Aco008706, Aco008714, Aco008812, Aco008885, Aco008920, Aco008934, Aco009017, Aco009061, Aco009095, Aco009184, Aco009200, Aco009232, Aco009242, Aco009294, Aco009299, Aco009331, Aco009353, Aco009376, Aco009401, Aco009427,
Aco009439, Aco009447, Aco009468, Aco009498, Aco009512, Aco009517, Aco009529, Aco009540, Aco009552, Aco009671, Aco009697, Aco009707, Aco009803, Aco009819, Aco009841, Aco009846, Aco009847, Aco009866, Aco009872, Aco009921, Aco009940, Aco009985, Aco010024, Aco010085, Aco010210,
Aco010236, Aco010248, Aco010252, Aco010254, Aco010301, Aco010347, Aco010381, Aco010383, Aco010415, Aco010432, Aco010496, Aco010523, Aco010545, Aco010546, Aco010548, Aco010551, Aco010553, Aco010558, Aco010559, Aco010579, Aco010625, Aco010631, Aco010632, Aco010639, Aco010655,
Aco010703, Aco010728, Aco010729, Aco010748, Aco010844, Aco010887, Aco010917, Aco010977, Aco010993, Aco011059, Aco011065, Aco011110, Aco011115, Aco011157, Aco011199, Aco011215, Aco011259, Aco011327, Aco011347, Aco011362, Aco011420, Aco011431, Aco011509, Aco011533, Aco011541,
Aco011558, Aco011563, Aco011568, Aco011569, Aco011603, Aco011605, Aco011609, Aco011616, Aco011660, Aco011715, Aco011716, Aco011739, Aco011753, Aco011755, Aco011761, Aco011777, Aco011827, Aco011840, Aco011844, Aco011846, Aco011876, Aco011903, Aco011918, Aco011934, Aco011949,
Aco011997, Aco012108, Aco012124, Aco012151, Aco012157, Aco012207, Aco012226, Aco012234, Aco012245, Aco012276, Aco012290, Aco012360, Aco012361, Aco012367, Aco012372, Aco012373, Aco012516, Aco012543, Aco012548, Aco012577, Aco012616, Aco012641, Aco012692, Aco012719, Aco012761,
Aco012778, Aco012781, Aco012796, Aco012803, Aco012825, Aco012830, Aco012847, Aco012855, Aco012868, Aco012897, Aco012911, Aco012913, Aco012935, Aco012940, Aco013004, Aco013016, Aco013017, Aco013040, Aco013066, Aco013072, Aco013118, Aco013161, Aco013229, Aco013238, Aco013250,
Aco013267, Aco013268, Aco013317, Aco013354, Aco013402, Aco013416, Aco013422, Aco013482, Aco013512, Aco013530, Aco013540, Aco013546, Aco013611, Aco013641, Aco013711, Aco013712, Aco013740, Aco013742, Aco013800, Aco013817, Aco013861, Aco013871, Aco013893, Aco013939, Aco013995,
Aco014023, Aco014033, Aco014054, Aco014115, Aco014144, Aco014189, Aco014195, Aco014222, Aco014231, Aco014252, Aco014265, Aco014281, Aco014285, Aco014287, Aco014295, Aco014320, Aco014362, Aco014454, Aco014462, Aco014478, Aco014492, Aco014523, Aco014527, Aco014568, Aco014571,
Aco014595, Aco014624, Aco014746, Aco014751, Aco014778, Aco014780, Aco014789, Aco014823, Aco014840, Aco014885, Aco014891, Aco014926, Aco014991, Aco015017, Aco015027, Aco015045, Aco015104, Aco015127, Aco015130, Aco015167, Aco015178, Aco015188, Aco015232, Aco015237, Aco015281,
Aco015324, Aco015331, Aco015355, Aco015378, Aco015428, Aco015459, Aco015491, Aco015565, Aco015591, Aco015599, Aco015604, Aco015617, Aco015652, Aco015719, Aco015760, Aco015779, Aco015842, Aco015867, Aco015883, Aco015903, Aco015904, Aco015926, Aco015973, Aco016004, Aco016047,
Aco016052, Aco016054, Aco016062, Aco016147, Aco016156, Aco016165, Aco016214, Aco016239, Aco016240, Aco016245, Aco016266, Aco016308, Aco016317, Aco016348, Aco016402, Aco016518, Aco016534, Aco016542, Aco016576, Aco016608, Aco016618, Aco016622, Aco016642, Aco016644, Aco016682,
Aco016747, Aco016849, Aco016931, Aco016935, Aco016997, Aco016998, Aco017000, Aco017017, Aco017027, Aco017032, Aco017116, Aco017133, Aco017271, Aco017290, Aco017291, Aco017306, Aco017312, Aco017375, Aco017387, Aco017501, Aco017506, Aco017546, Aco017553, Aco017587, Aco017685,
Aco017694, Aco017761, Aco017797, Aco017810, Aco017814, Aco017827, Aco017875, Aco017974, Aco017985, Aco017996, Aco018008, Aco018043, Aco018085, Aco018136, Aco018167, Aco018180, Aco018185, Aco018195, Aco018209, Aco018236, Aco018313, Aco018389, Aco018391, Aco018396, Aco018423,
Aco018429, Aco018432, Aco018578, Aco018601, Aco018637, Aco018641, Aco018665, Aco018696, Aco018721, Aco018724, Aco018747, Aco018750, Aco018816, Aco018859, Aco018868, Aco018898, Aco018905, Aco018926, Aco018975, Aco019016, Aco019020, Aco019045, Aco019075, Aco019085, Aco019087,
Aco019184, Aco019214, Aco019222, Aco019345, Aco019375, Aco019403, Aco019473, Aco019506, Aco019526, Aco019539, Aco019564, Aco019612, Aco019615, Aco019622, Aco019630, Aco019673, Aco019677, Aco019687, Aco019693, Aco019697, Aco019793, Aco020025, Aco020035, Aco020080, Aco020081,
Aco020141, Aco020153, Aco020158, Aco020317, Aco020408, Aco020493, Aco020513, Aco020556, Aco020619, Aco020631, Aco020638, Aco020675, Aco020698, Aco020706, Aco020738, Aco020767, Aco020782, Aco020821, Aco020837, Aco020874, Aco020891, Aco020928, Aco020967, Aco020972, Aco021067,
Aco021078, Aco021133, Aco021174, Aco021287, Aco021294, Aco021315, Aco021318, Aco021325, Aco021405, Aco021495, Aco021530, Aco021564, Aco021583, Aco021718, Aco021733, Aco021788, Aco021842, Aco021890, Aco021892, Aco021964, Aco021969, Aco021998, Aco022074, Aco022106, Aco022111,
Aco022199, Aco022206, Aco022209, Aco022217, Aco022294, Aco022301, Aco022309, Aco022372, Aco022402, Aco022498, Aco022500, Aco022519, Aco022594, Aco022619, Aco022654, Aco022658, Aco022663, Aco022681, Aco022709, Aco022750, Aco022762, Aco022856, Aco022868, Aco022869, Aco022912,
Aco022914, Aco022916, Aco023038, Aco023137, Aco023138, Aco023270, Aco023275, Aco023293, Aco023404, Aco023437, Aco023530, Aco023566, Aco023608, Aco023637, Aco023652, Aco023672, Aco023689, Aco023746, Aco023779, Aco023861, Aco023895, Aco023903, Aco023985, Aco024050, Aco024065,
Aco024089, Aco024133, Aco024136, Aco024169, Aco024250, Aco024280, Aco024499, Aco024518, Aco024522, Aco024663, Aco024884, Aco024949, Aco024970, Aco024982, Aco024990, Aco025034, Aco025107, Aco025159, Aco025173, Aco025174, Aco025175, Aco025325, Aco025387, Aco025406, Aco025464,
Aco025473, Aco025486, Aco025504, Aco025515, Aco025593, Aco025682, Aco025688, Aco025804, Aco025813, Aco025853, Aco026081, Aco026217, Aco026280, Aco026334, Aco026356, Aco026400, Aco026426, Aco026431, Aco026448, Aco026511, Aco026530, Aco026587, Aco026651, Aco026689, Aco026732,
Aco026752, Aco026757, Aco026803, Aco026848, Aco026881, Aco026955, Aco027079, Aco027096, Aco027156, Aco027184, Aco027203, Aco027219, Aco027351, Aco027399, Aco027423, Aco027593, Aco027638, Aco027639, Aco027641, Aco027973, Aco027975, Aco028086, Aco028130, Aco028137, Aco028212,
Aco028214, Aco028374, Aco028766, Aco028843, Aco028858, Aco028880, Aco029002, Aco029050, Aco029087, Aco029222, Aco029270, Aco029297, Aco029298, Aco029338, Aco029353, Aco029381, Aco029657, Aco029779, Aco029809, Aco029837, Aco029853, Aco029878, Aco029898, Aco029922, Aco029940,
Aco030032, Aco030060, Aco030097, Aco030161, Aco030233, Aco030250, Aco030252, Aco030267, Aco030387, Aco030427, Aco030446, Aco030484, Aco030497, Aco030573, Aco030617, Aco030697, Aco030716, Aco030766, Aco030809, Aco030917, Aco030918, Aco031030, Aco031096, Aco031133, Aco031156,
Aco031172, Aco031284, Aco031404, Aco031412, Aco031435, Aco031519, Aco031548, Aco031723, Aco031726, Aco031891
